Organism: Paraburkholderia dioscoreae. Proteins placed by automatic annotation (unreviewed entries).

Sub-pathway: L-threonine from L-aspartate
Step 1 of 5: aspartate kinase (EC 2.7.2.4). Genes: lysC (PDMSB3_2654, A0A5Q4Z279)
  L-aspartate + ATP = 4-phospho-L-aspartate + ADP [RHEA:23776]
Step 2 of 5: aspartate-semialdehyde dehydrogenase (EC 1.2.1.11). Genes: asd (PDMSB3_0167, A0A5Q4ZRK1)
  L-aspartate 4-semialdehyde + phosphate + NADP(+) = 4-phospho-L-aspartate + NADPH + H(+) [RHEA:24284]
Step 4 of 5: homoserine kinase (EC 2.7.1.39). Genes: thrB (PDMSB3_0213, A0A5Q4ZJ72)
  L-homoserine + ATP = O-phospho-L-homoserine + ADP + H(+) [RHEA:13985]
Step 5 of 5: threonine synthase (EC 4.2.3.1). Genes: thrC (PDMSB3_1912, A0A5Q4ZCX2)
  O-phospho-L-homoserine + H2O = L-threonine + phosphate [RHEA:10840]

Not placed at a step:
Other members. Genes: hom (PDMSB3_1911, A0A5Q4YT29)

Pathway: L-threonine biosynthesis (amino-acid biosynthesis) in Paraburkholderia dioscoreae.
